A KEGG organism pathway
Organism: Streptomyces globosus (Prokaryotes > Bacteria > Actinomycetota > Streptomyces)
The steps and any description are KEGG's general ones. This genome's genes are matched to them by orthology.

[Reactions]
  L-Methionine => S-Adenosyl-L-methionine. Orthophosphate + Diphosphate + S-Adenosyl-L-methionine <=> ATP + L-Methionine + H2O (R00177, EC 2.5.1.6). Catalysed by S-adenosylmethionine synthetase: C0216_20770.
  cis-beta-D-Glucosyl-2-hydroxycinnamate => cis-2-Hydroxycinnamate. cis-beta-D-Glucosyl-2-hydroxycinnamate + H2O <=> cis-2-Hydroxycinnamate + D-Glucose (R04998, EC 3.2.1.21). Catalysed by beta-glucosidase: C0216_19840; beta-glucosidase: C0216_15110, C0216_17910.

The pathway described above: Biosynthesis of various plant secondary metabolites - Streptomyces globosus
KEGG pathway sgz00999
Class: Metabolism > Biosynthesis of other secondary metabolites
